Cell cycle organisation > mitosis and meiosis > sister chromatid separation > cohesin loading > SCC2-SCC4 adherin complex
Triticum aestivum, MapMan bin assignment (PLAZA 5.0)

Identifier: 13.3.4.2.1
Parent bin: Cell cycle organisation > mitosis and meiosis > sister chromatid separation > cohesin loading
Child terms with annotated genes: Cell cycle organisation > mitosis and meiosis > sister chromatid separation > cohesin loading > SCC2-SCC4 adherin complex > adherin (SCC2) (3); Cell cycle organisation > mitosis and meiosis > sister chromatid separation > cohesin loading > SCC2-SCC4 adherin complex > adherin (SCC4) (3)

Cell cycle organisation > mitosis and meiosis > sister chromatid separation > cohesin loading > SCC2-SCC4 adherin complex > adherin (SCC2) (3):
LOC123045123 LOC123052958 LOC123188844

Cell cycle organisation > mitosis and meiosis > sister chromatid separation > cohesin loading > SCC2-SCC4 adherin complex > adherin (SCC4) (3):
LOC123045231 LOC123053066 LOC123188970
